Pathway: Steroid biosynthesis - Aristolochia californica
KEGG pathway acak00100
Organism: Aristolochia californica (Eukaryotes > Plants > other Core angiosperms > Birthwort family)
Derived from the reference map by orthology, which does not show that the pathway is active here.
Only part of this genome's gene assignments is listed here.
Class: Metabolism > Lipid metabolism

Reactions
* 3beta-Hydroxy-4beta,14alpha-dimethyl-9beta,19-cyclo-5alpha-ergost-24(24(1))-en-4alpha-carboxylate => Cycloeucalenone. 3beta-Hydroxy-4beta,14alpha-dimethyl-9beta,19-cyclo-5alpha-ergost-24(24(1))-en-4alpha-carboxylate + NAD+ <=> Cycloeucalenone + NADH + CO2 + H+ (R12371, EC 1.1.1.418). Catalysed by plant 3beta-hydroxysteroid-4alpha-carboxylate 3-dehydrogenase: 137943985, 137958659.
* Cycloeucalenol <=> Obtusifoliol (R03775, EC 5.5.1.9). Catalysed by cycloeucalenol cycloisomerase: 137950493.
* 4alpha-Methyl-5alpha-ergosta-8,14,24(28)-trien-3beta-ol => 4alpha-Methylfecosterol. 4alpha-Methyl-5alpha-ergosta-8,14,24(28)-trien-3beta-ol + NADPH + H+ <=> 4alpha-Methylfecosterol + NADP+ (R07483, EC 1.3.1.70). Catalysed by Delta14-sterol reductase: 137955788.
* 4alpha-Carboxy-stigmasta-7,24(24(1))-dien-3beta-ol => Avenastenone. 4alpha-Carboxy-stigmasta-7,24(24(1))-dien-3beta-ol + NAD+ <=> Avenastenone + NADH + CO2 + H+ (R12376, EC 1.1.1.418). Catalysed by plant 3beta-hydroxysteroid-4alpha-carboxylate 3-dehydrogenase: 137943985, 137958659.
* 5-Dehydroavenasterol <=> Isofucosterol (R07487, EC 1.3.1.21). Catalysed by 7-dehydrocholesterol reductase: 137935867.
* 3beta-Hydroxyergosta-7,24(24(1))-dien-4alpha-carboxylate => Episterone. 3beta-Hydroxyergosta-7,24(24(1))-dien-4alpha-carboxylate + NAD+ <=> Episterone + NADH + CO2 + H+ (R12375, EC 1.1.1.418). Catalysed by plant 3beta-hydroxysteroid-4alpha-carboxylate 3-dehydrogenase: 137943985, 137958659.
* 5-Dehydroepisterol <=> 24-Methylenecholesterol (R07492, EC 1.3.1.21). Catalysed by 7-dehydrocholesterol reductase: 137935867.
* trans,trans-Farnesyl diphosphate => Presqualene diphosphate. 2 trans,trans-Farnesyl diphosphate <=> Diphosphate + Presqualene diphosphate (R00702, EC 2.5.1.21). Catalysed by farnesyl-diphosphate farnesyltransferase: 137944698.
* Presqualene diphosphate => Squalene. Presqualene diphosphate + NADPH + H+ <=> Diphosphate + Squalene + NADP+ (R02872, EC 2.5.1.21). Catalysed by farnesyl-diphosphate farnesyltransferase: 137944698.
* 4,4-Dimethyl-5alpha-cholesta-8,14,24-trien-3beta-ol => 14-Demethyllanosterol. 14-Demethyllanosterol + NADP+ <=> 4,4-Dimethyl-5alpha-cholesta-8,14,24-trien-3beta-ol + NADPH + H+ (R05639, EC 1.3.1.70). Catalysed by Delta14-sterol reductase: 137955788.
* 7-Dehydrocholesterol => Cholesterol. Cholesterol + NAD+ <=> 7-Dehydrocholesterol + NADH + H+ (R01451, EC 1.3.1.21). Catalysed by 7-dehydrocholesterol reductase: 137935867.
* 7-Dehydrocholesterol => Cholesterol. Cholesterol + NADP+ <=> 7-Dehydrocholesterol + NADPH + H+ (R01456, EC 1.3.1.21). Catalysed by 7-dehydrocholesterol reductase: 137935867.
* beta-Sitosterol => Stigmasterol. beta-Sitosterol + NADPH + H+ + Oxygen <=> Stigmasterol + NADP+ + 2 H2O (R07489, EC 1.14.19.41). Catalysed by sterol 22-desaturase: 137934224.
* 24-epi-Campesterol => Brassicasterol. 24-epi-Campesterol + NADPH + H+ + Oxygen <=> Brassicasterol + NADP+ + 2 H2O (R11097, EC 1.14.19.41). Catalysed by sterol 22-desaturase: 137934224.

Modules complete in this genome
* Phytosterol biosynthesis, squalene 2,3-epoxide => campesterol/sitosterol (M00917)
